Propanoate degradation in Psychrobacter luti

Class: Organic acid metabolism. Proteins placed by automatic annotation (unreviewed entries).

Member: aconitate hydratase (EC 4.2.1.3); 2-methylisocitrate dehydratase (EC 4.2.1.99). Genes: FHS24_000782 (A0A839TA16)
  citrate = D-threo-isocitrate [RHEA:10336]
  (2S,3R)-3-hydroxybutane-1,2,3-tricarboxylate = 2-methyl-cis-aconitate + H2O [RHEA:17941]
Member: methylisocitrate lyase (EC 4.1.3.30). Genes: prpB (FHS24_000350, A0A839T9P6)
  (2S,3R)-3-hydroxybutane-1,2,3-tricarboxylate = pyruvate + succinate [RHEA:16809]
Member: 2-methylcitrate dehydratase (EC 4.2.1.79). Genes: FHS24_000343 (A0A839T8Q9)
  (2S,3S)-2-methylcitrate = 2-methyl-cis-aconitate + H2O [RHEA:17725]
